Malonyl-CoA biosynthesis in Streptomyces resistomycificus

Class: Lipid metabolism. Proteins placed by automatic annotation (unreviewed entries).

Sub-pathway: malonyl-CoA from acetyl-CoA
Step 1 of 1: acetyl-CoA carboxytransferase (EC 2.1.3.15). Genes: ADK37_04105 (A0A0L8LX99)
  N(6)-carboxybiotinyl-L-lysyl-[protein] + acetyl-CoA = N(6)-biotinyl-L-lysyl-[protein] + malonyl-CoA [RHEA:54728]
